One subsystem of EMBL GEMs Paracoccus versutus DSM 582, a genome-scale metabolic model of Paracoccus versutus DSM 582: 6 reactions and 7 genes.
The model file names no subsystems; reactions are grouped by the subsystem or pathway that their identifiers have in BiGG, VMH, KEGG or MetaCyc, so a group may be only a fragment of its pathway.

- 3-(4-Hydroxyphenyl)pyruvate + O2 => CO2 + Homogentisate in the cytosol. 4 Hydroxyphenylpyruvateoxygen oxidoreductase (EC 1.13.11.27), encoded by WP_036757837.1.
- O2 + Homogentisate => H+ + 4 Maleylacetoacetate in the cytosol. Homogentisateoxygen 1 2 oxidoreductase  decyclizing (EC 1.13.11.5), encoded by WP_036757834.1.
- 4 Maleylacetoacetate => 4 Fumarylacetoacetate in the cytosol. Maleylacetoacetate isomerase (EC 5.2.1.2), encoded by WP_036757832.1.
- H2O + 4 Fumarylacetoacetate => Acetoacetate + Fumarate + H+ in the cytosol. Fumarylacetoacetase (EC 3.7.1.2), encoded by WP_036757434.1.
- 5-Carboxymethyl-2-hydroxymuconate => 5-Carboxy-2-oxohept-3-enedioate in the cytosol. 5 carboxymethyl 2 hydroxymuconate delta isomerase (EC 5.3.3.10), no gene assigned.
- 2-Hydroxyhepta-2-4-dienedioate <=> 2-Oxohept-3-ene-1,7-dioate in the cytosol. 2-hydroxyhepta-2,4-diene-1,7-dioate isomerase, encoded by WP_036750816.1 or WP_036757527.1 or WP_036757596.1.

Genes: WP_036757837.1, WP_036757434.1, WP_036757834.1, WP_036750816.1, WP_036757527.1, WP_036757596.1, WP_036757832.1

Subsystem: Tyrosine metabolism